Cell cycle organisation > organelle division > plastid division
Tripterygium wilfordii, MapMan bin assignment (PLAZA 5.0)

Identifier: 13.6.1
Parent bin: Cell cycle organisation > organelle division
Child terms with annotated genes: Cell cycle organisation > organelle division > plastid division > FtsZ prokaryotic-tubulin filaments (4); Cell cycle organisation > organelle division > plastid division > FtsZ ring placement (9); Cell cycle organisation > organelle division > plastid division > dynamin-like protein (ARC5) (2); Cell cycle organisation > organelle division > plastid division > ARC5-recruitment factor (PDV) (5); Cell cycle organisation > organelle division > plastid division > regulatory protein (GC1/SulA) (1); Cell cycle organisation > organelle division > plastid division > plastid-nucleoid partitioning factor (YLMG1) (2); Cell cycle organisation > organelle division > plastid division > thylakoid integrity regulatory factor (FZL) (1); Cell cycle organisation > organelle division > plastid division > peptidoglycan system (4)

Cell cycle organisation > organelle division > plastid division > FtsZ prokaryotic-tubulin filaments (4):
- TWI38G0016
- TWI39G0596
- TWI53G0459
- TWI74G0875

Cell cycle organisation > organelle division > plastid division > FtsZ ring placement (9):
TWI53G1444 TWI15G0476 TWI79G1514 TWI39G0764 TWI12G0995 TWI56G0384 TWI31G0520 TWI12G0719 TWI14G0750

Cell cycle organisation > organelle division > plastid division > dynamin-like protein (ARC5) (2):
TWI23G1171, TWI59G0763

Cell cycle organisation > organelle division > plastid division > ARC5-recruitment factor (PDV) (5):
TWI14G0964, TWI23G0467, TWI79G1069, TWI31G0569, TWI75G1696

Cell cycle organisation > organelle division > plastid division > regulatory protein (GC1/SulA) (1):
TWI31G1450

Cell cycle organisation > organelle division > plastid division > plastid-nucleoid partitioning factor (YLMG1) (2):
TWI18G0741 TWI36G1715

Cell cycle organisation > organelle division > plastid division > thylakoid integrity regulatory factor (FZL) (1):
TWI23G0916

Cell cycle organisation > organelle division > plastid division > peptidoglycan system (4):
TWI15G0555, TWI60G0394, TWI73G0574, TWI77G0262
